# Protein homeostasis > protein quality control > ER Quality Control (ERQC) machinery > BiP chaperone system > ERdj3B-BiP-SDF2 chaperone complex > chaperone component BiP

Organism: Erigeron canadensis
Source: MapMan bin assignment (PLAZA 5.0)

Genes assigned to this bin (3):
- ECA234G1404
- ECA234G4723
- ECA236G5123

Identifier: 19.1.1.2.1.1
Parent bin: Protein homeostasis > protein quality control > ER Quality Control (ERQC) machinery > BiP chaperone system > ERdj3B-BiP-SDF2 chaperone complex
